methyl indole-3-acetate interconversion

Organism: Brachypodium distachyon
Source: BrachyCyc Gramene table (computationally predicted pathway/genome database)

Identifier: PWY-6303
Synonyms: MeIAA interconversion; Methyl IAA biosynthesis
Pathway class: Auxin Biosynthesis; Metabolite Interconversion
Linked pathways: (indol-3-yl)acetate -> IAA biosynthesis I
Evidence in the reference record: experimental
References: PMID 16169896, 18467465

Summary (from the reference record of this pathway):
Indole-3-acetic acid (IAA) is an abundant form of the potent phytohormone auxin. It affects many aspects of plant growth and development and also participates in responses to biotic and abiotic stimuli [PMID 15749753, 18541211]. IAA can be conjugated to a number of small molecules, including sugars and amino acids and it can be modified with additional functional groups, including a methyl group. All of these additions, including methylation, can affect the biological activity and biochemical properties of this important hormone [PMID 15749753]. The biological relevance of methyl IAA (MeIAA) is still under investigation. The addition of a methyl group to IAA converts it from an acid to a nonpolar compound and should enable it to cross membranes more easily. [PMID 18467465]. Some experiments suggest that MeIAA is an inactive form of IAA [PMID 18467465]. On the other hand, several studies have shown that the exogenous application of MeIAA can cause auxin-like phenotypic changes in plants, and, in some cases, the phenotypes are even stronger than when IAA is applied directly [PMID 16169896, 17926040]. Therefore, if MeIAA is inactive, this suggests that plants must have adequate levels of MeIAA methylesterase activity to convert exogenously applied MeIAA to IAA. Endogenous MeIAA, like methyl salicylate [PMID 17916738], may be a transport form of the hormone that is moved from its site of production to a site of auxin activity and then transformed into active IAA by methylesterases [PMID 18467465]. MeIAA is difficult to detect in plants [PMID 16169896, 18467465], and this compound only accumulates at very low levels in Arabidopsis [PMID 18367217] however it has been observed in a number of plant species (catalogued in KNApSAcK). In addition, the phenotypic effects caused by changes the levels of IAMT or MES activity in plants argue that this pathway is important for normal plant growth and development [PMID 16169896, 18467465]. Additional work will be needed to clarify the biological role of MeIAA and to identify the taxonomic distribution of this pathway that can reversibly methylate an important regulator of plant growth, development, and environmental response. Please note: Neither MeIAA nor MeIAA methylesterase activity have been experimentally verified in Populus trichocarpa or Picea glauca even though both have active IAA methyltransferases [PMID 17499822, 19369216]. However, it seems likely that the back reaction occurs. Notably, Populus trichocarpa and other Picea species do have predicted proteins with high similarity to the MeIAA methylesterase from Arabidopsis.

Steps:
1. S-adenosyl-L-methionine + (indol-3-yl)acetate => methyl (indol-3-yl)acetate + S-adenosyl-L-homocysteine (EC 2.1.1.278; RXN-9825)
   no enzyme is linked to this step in the database
   follows step 2
2. methyl (indol-3-yl)acetate + H2O => H+ + (indol-3-yl)acetate + methanol (EC 3.1.1.1; RXN-10711)
   enzyme: ORF, encoded by BRADI1G56817, BRADI1G56830, BRADI4G32360, BRADI1G56807, BRADI1G74240, BRADI1G45930, BRADI1G67600, BRADI1G67930, BRADI4G08907, BRADI2G01817, BRADI1G19720, BRADI4G32320, BRADI4G25690, BRADI1G45945, BRADI1G56910, BRADI1G19715, BRADI2G27300, BRADI4G21690, BRADI4G32080, BRADI3G21747, BRADI3G38090, BRADI4G32350, BRADI1G45925, BRADI4G32330, BRADI3G38045, BRADI3G46460, BRADI1G19760, BRADI4G39410, BRADI5G08900, BRADI3G38050, BRADI2G59960, BRADI1G56860, BRADI4G25700, BRADI4G12370, BRADI3G38040, BRADI3G38080
   enzyme: carboxylesterase activity, encoded by BRADI4G05100, BRADI2G11800, BRADI3G50230, BRADI4G11080, BRADI3G57100, BRADI4G38645, BRADI2G00831, BRADI1G27790, BRADI1G44137
   enzyme: catalytic activity, encoded by BRADI2G60000, BRADI2G27420, BRADI2G52110, BRADI2G41070, BRADI2G60010
   enzyme: unnamed (annotated "metabolic process"), encoded by BRADI3G46450, BRADI4G32340, BRADI1G17780, BRADI4G21700, BRADI4G32310, BRADI1G19750, BRADI1G56870, BRADI1G06240, BRADI1G45960, BRADI3G38070, BRADI2G57920, BRADI2G25600, BRADI4G32300, BRADI3G38060, BRADI5G11800, BRADI2G27430, BRADI1G19730
   enzyme: triglyceride lipase activity, encoded by BRADI4G23367, BRADI4G29600
   enzyme: extrachromosomal circular DNA, encoded by BRADI3G42207
   enzyme: hydrolase activity, encoded by BRADI2G04650, BRADI5G25590
   enzyme: cytoplasmic membrane-bounded vesicle, encoded by BRADI2G60400

Genes (73): BRADI1G56817, BRADI1G56830, BRADI4G32360, BRADI1G56807, BRADI1G74240, BRADI1G45930, BRADI4G05100, BRADI2G11800, BRADI1G67600, BRADI2G60000, BRADI3G50230, BRADI2G27420, BRADI3G46450, BRADI4G32340, BRADI1G67930, BRADI1G17780, BRADI4G08907, BRADI2G01817, BRADI4G21700, BRADI1G19720, BRADI4G32310, BRADI4G32320, BRADI4G11080, BRADI3G57100, BRADI2G52110, BRADI1G19750, BRADI2G41070, BRADI4G25690, BRADI1G45945, BRADI4G38645, BRADI1G56910, BRADI2G00831, BRADI1G19715, BRADI2G27300, BRADI1G27790, BRADI1G56870, BRADI4G21690, BRADI4G32080, BRADI1G06240, BRADI3G21747, BRADI4G23367, BRADI4G29600, BRADI3G38090, BRADI4G32350, BRADI1G45960, BRADI3G38070, BRADI2G57920, BRADI2G25600, BRADI2G60010, BRADI1G45925, BRADI3G42207, BRADI4G32330, BRADI1G44137, BRADI3G38045, BRADI2G04650, BRADI3G46460, BRADI4G32300, BRADI3G38060, BRADI1G19760, BRADI4G39410, BRADI5G08900, BRADI5G11800, BRADI2G27430, BRADI3G38050, BRADI2G59960, BRADI5G25590, BRADI1G56860, BRADI4G25700, BRADI4G12370, BRADI1G19730, BRADI3G38040, BRADI2G60400, BRADI3G38080
